Organism: Megaselia scalaris. Proteins placed by automatic annotation (unreviewed entries).

Other members. Genes: MESCA007300 (T1GU91)

Pathway: fatty acid metabolism (lipid metabolism) in Megaselia scalaris.
